Clusters of the STRING functional association network
Organism: Saccharomyces kudriavzevii IFO 1802
Each line gives the genes, then the name.

YHL004W, YGL129C, YDR337W, YPR166C, YJR113C -> Mixed, incl. Ribosomal protein S14, and Ribosomal protein S5/S7
YBR282W, YDR405W, YPR100W, YER050C, YNL252C, YCR071C -> Mixed, incl. Ribosomal protein L23, and Ribosomal protein/NADH dehydrogenase domain
YGR076C, YBR122C, YGR165W, YPL173W, YKR085C -> KOW (Kyprides, Ouzounis, Woese) motif., and Mitochondrial translation
YOR158W, YPL118W, YIL093C, YKL155C, YBL090W, YDR494W, YDR036C, YJR101W, YGR084C, YNR037C, YGR215W -> Organellar small ribosomal subunit
YIL093C, YBL090W, YDR036C, YJR101W, YNR037C, YGR215W -> Organellar small ribosomal subunit
YMR309C, YHR015W, YPL260W, YJL138C, YBR079C, YGR042W, YPR163C, YGR162W, YBR156C, YPL119C, SKUD_187305, YNL244C, YLR192C, YOL139C, YMR146C, YOR361C, YJR007W, YDR429C, YER025W -> Translation initiation factor activity, and Regulation of helicase activity
YMR309C, YBR079C, YPR163C, YGR162W, SKUD_187305, YNL244C, YLR192C, YOL139C, YMR146C, YOR361C, YJR007W, YDR429C, YER025W -> Translation preinitiation complex, and Eukaryotic translation initiation factor 4F complex
YMR309C, YLR192C, YMR146C, YOR361C, YDR429C -> Eukaryotic translation initiation factor 3 complex
YHR015W, YPL260W, YJL138C, YGR042W, YBR156C -> Mixed, incl. poly(U) RNA binding, and Positive regulation of helicase activity
YDR140W, YNL063W, YNR046W, YBR143C, YLR281C -> Eukaryotic Translation Termination, and Methyltransferase small domain
YOR001W, YKR060W, YDL014W, YNR054C, YHR148W, YHR065C, YBR189W, YLR398C, YCL059C, YHR169W, YMR093W, YGR095C, YDR324C, YOL142W, YDR021W, YKL078W, YLR409C, YHR081W, YPR137W, YCR035C, YLR186W, YPL126W, YDR299W, YLR222C, YGL171W, YOL010W, YIL091C, YGL019W, YNL224C, YDR280W, YER127W, YJL033W, YCL031C, YOR287C, YIL127C, YLR051C, YDR449C, YEL026W, YDR339C, YHR069C, YGR081C, YOR310C, YOR145C, YLR197W, YHR196W, YLR068W, YOL021C, YPR144C, YIL035C, YGR195W, YGR251W, YJL069C, YNL075W, YDR398W, YGR158C, YOR039W, YCR057C, YDR293C -> rRNA processing in the nucleus and cytosol, and 90S preribosome
YOR001W, YDL014W, YHR148W, YHR065C, YBR189W, YLR398C, YCL059C, YHR169W, YMR093W, YGR095C, YDR324C, YOL142W, YLR409C, YHR081W, YPR137W, YCR035C, YLR186W, YPL126W, YDR299W, YLR222C, YGL171W, YOL010W, YIL091C, YDR280W, YER127W, YCL031C, YLR051C, YDR449C, YEL026W, YDR339C, YHR069C, YOR310C, YOR145C, YLR197W, YHR196W, YOL021C, YPR144C, YGR195W, YJL069C, YNL075W, YDR398W, YGR158C, YCR057C, YDR293C -> rRNA processing in the nucleus and cytosol
YDL014W, YHR148W, YHR065C, YBR189W, YCL059C, YHR169W, YMR093W, YDR324C, YLR409C, YPR137W, YLR186W, YPL126W, YDR299W, YLR222C, YGL171W, YOL010W, YIL091C, YER127W, YCL031C, YLR051C, YDR449C, YEL026W, YDR339C, YOR310C, YOR145C, YLR197W, YHR196W, YPR144C, YJL069C, YNL075W, YDR398W, YCR057C -> Small-subunit processome, and Endonucleolytic cleavage to generate mature 5-end of SSU-rRNA from (SSU-rRNA, 5.8S rRNA, LSU-rRNA)
YDL014W, YHR148W, YMR093W, YDR324C, YLR409C, YPR137W, YPL126W, YDR299W, YLR222C, YOL010W, YER127W, YCL031C, YLR051C, YDR449C, YEL026W, YOR310C, YOR145C, YLR197W, YHR196W, YJL069C, YNL075W, YDR398W, YCR057C -> Small-subunit processome
YDL014W, YHR148W, YMR093W, YDR324C, YLR409C, YPR137W, YPL126W, YLR222C, YOL010W, YCL031C, YDR449C, YEL026W, YOR310C, YLR197W, YJL069C, YNL075W, YDR398W, YCR057C -> Small-subunit processome
YMR093W, YDR324C, YLR409C, YPL126W, YLR222C, YOL010W, YDR449C, YOR310C, YJL069C, YDR398W, YCR057C -> Pwp2p-containing subcomplex of 90S preribosome, and t-UTP complex
YMR093W, YDR324C, YLR409C, YPL126W, YOR310C, YDR398W -> t-UTP complex, and NOSIC (NUC001) domain
YDR122W, YKL048C, YGL179C, YER027C, YGL115W -> Energy dependent regulation of mTOR by LKB1-AMPK, and CaM pathway
YBR189W, YCL059C, YLR186W, YDR339C, YPR144C -> Preribosome, small subunit precursor, and rRNA-processing protein Fcf1/Utp23
YOR001W, YLR398C, YGR095C, YOL142W, YHR081W, YCR035C, YDR280W, YHR069C, YOL021C, YGR195W, YGR158C -> Nuclear exosome (RNase complex)
YGR095C, YOL142W, YCR035C, YDR280W, YHR069C, YGR195W -> Nuclear exosome (RNase complex)
YKR060W, YNR054C, YDR021W, YKL078W, YGL019W, YNL224C, YJL033W, YOR287C, YGR081C, YLR068W, YIL035C, YGR251W, YOR039W -> 90S preribosome, and rRNA processing
YNR054C, YGL019W, YJL033W, YOR287C, YIL035C, YGR251W, YOR039W -> Mixed, incl. Protein kinase CK2 complex, and Domain of unknown function DUF4217
YLR276C, YDR087C, YLR002C, YNL022C, YGL136C, YER126C, YLR387C, YCL054W, YBR267W, YGL078C, YOL077C, YDR496C, YNL308C, YHR088W, YMR131C, YER124C, YNL110C, YOL041C, YPR143W, YGL029W, YGL111W, YDR083W, YKL009W, YOR294W, YLR196W, YFL002C, YBL028C, YPL211W, YPR016C, YNR053C, YIR026C, YDR412W, YCR087C-A, YER002W, YDR101C, YMR290C, YHR170W, YFR001W, YLL008W, YHR052W, YPL093W, YBR142W, YMR097C, YGR103W, YJL122W, YOR206W, YMR049C, YOR252W, YLR435W, YOR004W, YBL024W, YLR009W, YNL061W, YLR074C -> Preribosome, large subunit precursor, and rRNA methyltransferase activity
YLR276C, YDR087C, YLR002C, YER126C, YLR387C, YCL054W, YBR267W, YGL078C, YOL077C, YDR496C, YHR088W, YMR131C, YER124C, YNL110C, YOL041C, YPR143W, YGL029W, YGL111W, YKL009W, YOR294W, YLR196W, YFL002C, YBL028C, YPL211W, YPR016C, YNR053C, YIR026C, YDR412W, YER002W, YDR101C, YMR290C, YHR170W, YFR001W, YLL008W, YHR052W, YPL093W, YBR142W, YGR103W, YJL122W, YOR206W, YMR049C, YBL024W, YLR009W, YNL061W, YLR074C -> Preribosome, large subunit precursor, and RNA helicase, DEAD-box type, Q motif
YLR276C, YDR087C, YLR002C, YER126C, YCL054W, YGL078C, YOL077C, YDR496C, YHR088W, YMR131C, YER124C, YNL110C, YOL041C, YPR143W, YGL111W, YKL009W, YLR196W, YFL002C, YBL028C, YPL211W, YDR412W, YER002W, YMR290C, YFR001W, YLL008W, YHR052W, YPL093W, YBR142W, YGR103W, YOR206W, YMR049C, YBL024W, YLR009W, YNL061W -> Preribosome, large subunit precursor, and RNA helicase, DEAD-box type, Q motif
YLR276C, YDR087C, YLR002C, YER126C, YCL054W, YGL078C, YOL077C, YDR496C, YHR088W, YNL110C, YOL041C, YPR143W, YGL111W, YKL009W, YFL002C, YBL028C, YPL211W, YER002W, YMR290C, YFR001W, YLL008W, YHR052W, YPL093W, YBR142W, YGR103W, YOR206W, YMR049C, YLR009W, YNL061W -> Preribosome, large subunit precursor
YDR087C, YLR002C, YER126C, YCL054W, YOL077C, YHR088W, YNL110C, YPR143W, YGL111W, YKL009W, YFL002C, YBL028C, YPL211W, YER002W, YMR290C, YFR001W, YHR052W, YPL093W, YGR103W, YOR206W, YMR049C, YLR009W, YNL061W -> Preribosome, large subunit precursor
YDR087C, YLR002C, YER126C, YCL054W, YOL077C, YHR088W, YNL110C, YGL111W, YKL009W, YPL211W, YMR290C, YHR052W, YPL093W, YGR103W, YOR206W, YMR049C, YLR009W, YNL061W -> Preribosome, large subunit precursor
YER126C, YNL110C, YKL009W, YPL211W, YMR290C, YHR052W, YPL093W, YGR103W, YMR049C, YLR009W, YNL061W -> Mixed, incl. Assembly of large subunit precursor of preribosome, and PeBoW complex
YER126C, YKL009W, YPL093W, YGR103W, YMR049C, YLR009W -> PeBoW complex, and Assembly of large subunit precursor of preribosome
YNL110C, YPL211W, YMR290C, YHR052W, YNL061W -> Assembly of large subunit precursor of preribosome, and Box H/ACA snoRNA binding
YPL115C, YCL032W, YHR005C, YBR260C, YDL079C, YER020W, YHR142W, YOL128C, YPR165W, YIL118W, YNL090W, YNL298W, YPR075C, YHR030C, YLR452C, YER155C, YHL007C, YBR200W, YJR086W, YKR055W, YER118C, YJR099W, YOR127W, YOL113W, YOR212W, YLR229C, YDR313C, YLR362W, YMR232W, YJL095W, YOR107W, YDL135C, YOR134W, YCR009C -> Mixed, incl. RHOD GTPase cycle, and Positive regulation of conjugation with cellular fusion
YLR276C, YGL078C, YDR496C, YOL041C, YLL008W, YBR142W -> RNA helicase, DEAD-box type, Q motif, and Pumilio-like repeats
YPL115C, YCL032W, YBR260C, YPR165W, YIL118W, YNL090W, YNL298W, YPR075C, YHR030C, YER155C, YHL007C, YBR200W, YKR055W, YER118C, YOR127W, YOL113W, YLR229C, YLR362W, YMR232W, YJL095W, YDL135C, YOR134W, YCR009C -> RHOD GTPase cycle, and Osmosensory signaling pathway
YPL115C, YBR260C, YPR165W, YIL118W, YNL090W, YNL298W, YER155C, YHL007C, YBR200W, YKR055W, YOR127W, YLR229C, YMR232W, YDL135C, YOR134W, YCR009C -> RHOF GTPase cycle, and CD28 dependent Vav1 pathway
YLR387C, YBR267W, YGL029W, YOR294W, YPR016C, YNR053C, YIR026C, YDR101C, YHR170W, YJL122W, YLR074C -> Ribosomal large subunit export from nucleus, and Zinc finger protein 622/Rei1/Reh1
YPR016C, YNR053C, YDR101C, YHR170W, YLR074C -> Ribosomal large subunit binding, and Regulation of ribosomal subunit export from nucleus
YNL308C, YDR083W, YCR087C-A, YOR252W, YLR435W, YOR004W -> Mixed, incl. rRNA-processing protein Fcf1/Utp23, and rRNA (adenine) methyltransferase activity
YPL115C, YPR165W, YIL118W, YNL090W, YER155C, YKR055W, YOR127W, YLR229C, YDL135C, YOR134W -> RHOF GTPase cycle, and Regulation of vacuole fusion, non-autophagic
